Nucleotide salvage pathway in Corynebacterium pseudodiphtheriticum ERR2221235
Subsystem of AGORA2 Corynebacterium pseudodiphtheriticum ERR2221235, a genome-scale metabolic model of Corynebacterium pseudodiphtheriticum ERR2221235, version 2.01. It holds 4 reactions and 4 genes.

1. Adenine Phosphoribosyltransferase, EC 2.4.2.7, 2.4.2.8
   Adenine + 5-Phospho-alpha-D-ribose 1-diphosphate -> AMP + Diphosphate  (cytosol)
   Genes: ERR2221235.contigs.RAST.CDS.2169

2. Guanine Phosphoribosyltransferase, EC 2.4.2.22, 2.4.2.7, 2.4.2.8
   Guanine + 5-Phospho-alpha-D-ribose 1-diphosphate -> GMP + Diphosphate  (cytosol)
   Genes: ERR2221235.contigs.RAST.CDS.1319

3. Hypoxanthine Phosphoribosyltransferase (Hypoxanthine), EC 2.4.2.8
   Hypoxanthine + 5-Phospho-alpha-D-ribose 1-diphosphate -> IMP + Diphosphate  (cytosol)
   Genes: ERR2221235.contigs.RAST.CDS.1319

4. uracil phosphoribosyltransferase, EC 2.4.2.9
   5-Phospho-alpha-D-ribose 1-diphosphate + uracil -> Diphosphate + UMP  (cytosol)
   Genes: ERR2221235.contigs.RAST.CDS.2142 and (ERR2221235.contigs.RAST.CDS.729 or ERR2221235.contigs.RAST.CDS.2142)